Organism: Spirochaeta isovalerica. Proteins placed by automatic annotation (unreviewed entries).

Sub-pathway: AMP from ADP
Step 1 of 1: adenylate kinase (EC 2.7.4.3). Genes: adk (HNR50_000833, A0A841R838), adk (HNR50_004226, A0A841RG12)
  AMP + ATP = 2 ADP [RHEA:12973]

Sub-pathway: AMP from adenine
Step 1 of 1: adenine phosphoribosyltransferase (EC 2.4.2.7). Genes: apt (HNR50_000674, A0A841R6M7)
  AMP + diphosphate = 5-phospho-alpha-D-ribose 1-diphosphate + adenine [RHEA:16609]

Pathway: AMP biosynthesis via salvage pathway (purine metabolism) in Spirochaeta isovalerica.
